Cellular respiration > tricarboxylic acid cycle > mitochondrial NAD-dependent malic enzyme
Marchantia polymorpha, MapMan bin assignment (PLAZA 5.0)

Identifier: 2.3.9
Parent bin: Cellular respiration > tricarboxylic acid cycle

Genes assigned to this bin (1):
- Mapoly0080s0072
